Organism: Gordonibacter pamelaeae 7-10-1-b. Proteins placed by automatic annotation (unreviewed entries).

Sub-pathway: D-fructose 6-phosphate from N-acetylneuraminate
Step 5 of 5: glucosamine-6-phosphate deaminase (EC 3.5.99.6). Genes: nagB (GPA_21740, D6E9S1)
  alpha-D-glucosamine 6-phosphate + H2O = beta-D-fructose 6-phosphate + NH4(+) [RHEA:12172]

Pathway: N-acetylneuraminate degradation (amino-sugar metabolism) in Gordonibacter pamelaeae 7-10-1-b.
